One subsystem of 2666100.4 (emmamglass/Bacterial_Pathogens_GENRE_Database), a genome-scale metabolic model of Neisseria brasiliensis: 4 reactions and 9 genes.
The model file names no subsystems; reactions are grouped by the subsystem or pathway that their identifiers have in BiGG, VMH, KEGG or MetaCyc, so a group may be only a fragment of its pathway.
Gene identifiers with a prefix, such as nbl:GJV52_00585, appear to be sequence matches in KEGG and can belong to other species.

reaction | equation | compartment | EC | gene rule | PMID
4-Glutathionyl Cyclophosphamide Hydrolase | Aldophosphamide + GSH <-> 4-Glutathionyl cyclophosphamide + H2O | cytosol | 2.5.1.18 | nbl:GJV52_00585 or azq:G3580_12090 or hsi:BOX17_13615 or nbl:GJV52_01920 or non:NOS3756_01140 or nbl:GJV52_11600 | -
2-phenyl-1,3-propanediol monocarbamate:NAD+ oxidoreductase | 2-Phenyl-1,3-propanediol monocarbamate + NAD <-> 3-Carbamoyl-2-phenylpropionaldehyde + NADH + H+ | cytosol | 1.1.1.1 | std:SPPN_10495 or naq:D0T90_00265 or nbl:GJV52_00490 | -
4-hydroxy-5-phenyltetrahydro-1,3-oxazin-2-one:NAD+ oxidoreductase | 4-Hydroxy-5-phenyltetrahydro-1,3-oxazin-2-one + NAD -> 5-Phenyl-1,3-oxazinane-2,4-dione + NADH + H+ | cytosol | 1.1.1.1 | std:SPPN_10495 or naq:D0T90_00265 or nbl:GJV52_00490 | -
alcophosphamide:NAD+ oxidoreductase | NADH + H+ + Aldophosphamide <-> Alcophosphamide + NAD | cytosol | 1.1.1.1 | std:SPPN_10495 or naq:D0T90_00265 or nbl:GJV52_00490 | -

Subsystem: Drug metabolism - cytochrome P450